# Protein modification > phosphorylation > protein serine/threonine phosphatase superfamily > PPP Fe-Zn-dependent phosphatase families > PP6-class phosphatase

Organism: Zea mays
Source: MapMan bin assignment (PLAZA 5.0)

Genes assigned to this bin (2):
- LOC100274310 (uncharacterized LOC100274310)
- LOC100382798 (Serine/threonine-protein phosphatase)

Identifier: 18.4.25.1.5
Parent bin: Protein modification > phosphorylation > protein serine/threonine phosphatase superfamily > PPP Fe-Zn-dependent phosphatase families
